A KEGG organism pathway
Organism: Populus trichocarpa (black cottonwood) (Eukaryotes > Plants > Eudicots > Willow family)
Projected from a reference pathway through KEGG orthologs, so not all of it need apply to this organism.

Genes
- 7471943: proteasome subunit alpha type-1-A [K02725; EC 3.4.25.1]
- 7477623: proteasome subunit alpha type-1-B [K02725; EC 3.4.25.1]
- 7476723: proteasome subunit alpha type-2-A [K02726; EC 3.4.25.1]
- 7482208: proteasome subunit alpha type-2-A isoform X1 [K02726; EC 3.4.25.1]
- 7472985: proteasome subunit alpha type-3 [K02727; EC 3.4.25.1]
- 7488180: proteasome subunit alpha type-3 [K02727; EC 3.4.25.1]
- 7453711: proteasome subunit alpha type-4 [K02728; EC 3.4.25.1]
- 7458487: proteasome subunit alpha type-4 [K02728; EC 3.4.25.1]
- 18094673: proteasome subunit alpha type-5 [K02729; EC 3.4.25.1]
- 7470748: proteasome subunit alpha type-5 [K02729; EC 3.4.25.1]
- 18100319: proteasome subunit alpha type-6 [K02730; EC 3.4.25.1]
- 7472490: proteasome subunit alpha type-6 [K02730; EC 3.4.25.1]
- 7484640: proteasome subunit alpha type-6 [K02730; EC 3.4.25.1]
- 7470397: proteasome subunit alpha type-7 [K02731; EC 3.4.25.1]
- 7494252: proteasome subunit alpha type-7 [K02731; EC 3.4.25.1]
- 7464862: proteasome subunit beta type-1 isoform X1 [K02732; EC 3.4.25.1]
- 7494005: proteasome subunit beta type-1 [K02732; EC 3.4.25.1]
- 18101569: proteasome subunit beta type-2-A [K02734; EC 3.4.25.1]
- 7498066: proteasome subunit beta type-2-A [K02734; EC 3.4.25.1]
- 7460354: proteasome subunit beta type-3-A [K02735; EC 3.4.25.1]
- 7460968: proteasome subunit beta type-3-A [K02735; EC 3.4.25.1]
- 7462943: proteasome subunit beta type-4 [K02736; EC 3.4.25.1]
- 7495712: proteasome subunit beta type-4 [K02736; EC 3.4.25.1]
- 7460023: proteasome subunit beta type-5-B [K02737; EC 3.4.25.1]
- 7480917: proteasome subunit beta type-5-B [K02737; EC 3.4.25.1]
- 18107848: proteasome subunit beta type-6 [K02738; EC 3.4.25.1]
- 7487221: proteasome subunit beta type-6 isoform X2 [K02738; EC 3.4.25.1]
- 7470180: proteasome subunit beta type-7-A [K02739; EC 3.4.25.1]
- 7496649: proteasome subunit beta type-7-B [K02739; EC 3.4.25.1]
- 7469564: 26S proteasome non-ATPase regulatory subunit 2 homolog A [K03028]
- 7465327: 26S proteasome non-ATPase regulatory subunit 8 homolog A [K03031]
- 7467064: 26S proteasome non-ATPase regulatory subunit 8 homolog A [K03031]
- 7461669: 26S proteasome non-ATPase regulatory subunit 1 homolog A [K03032]
- 7454687: 26S proteasome non-ATPase regulatory subunit 6 homolog [K03037]
- 18101411: 26S proteasome non-ATPase regulatory subunit 7 homolog A [K03038]
- 7490343: 26S proteasome non-ATPase regulatory subunit 7 homolog A [K03038]
- 7456105: 26S proteasome non-ATPase regulatory subunit 13 homolog A [K03039]
- 18094660: 26S proteasome regulatory subunit 7 homolog A [K03061]
- 7495669: 26S proteasome regulatory subunit 6B homolog [K03063]
- 7456357: 26S proteasome regulatory subunit S10B homolog B [K03064]
- 7477634: 26S proteasome regulatory subunit S10B homolog B [K03064]
- 18098667: 26S proteasome regulatory subunit 6A homolog [K03065]
- 7485521: 26S proteasome regulatory subunit N13 [K06691]
- 7485244: 26S proteasome regulatory subunit N4 [K06693]
- 7486534: probable proteasome inhibitor [K06700]
- 18107260: protein DELETION OF SUV3 SUPPRESSOR 1(I) [K10881]
- 18107403: cyclin-B1-2 [K11599]

The pathway described above: Proteasome - Populus trichocarpa (black cottonwood)
KEGG pathway pop03050
Class: Genetic Information Processing > Folding, sorting and degradation

The proteasome is a protein-destroying apparatus involved in many essential cellular functions, such as regulation of cell cycle, cell differentiation, signal transduction pathways, antigen processing for appropriate immune responses, stress signaling, inflammatory responses, and apoptosis. It is capable of degrading a variety of cellular proteins in a rapid and timely fashion and most substrate proteins are modified by ubiquitin before their degradation by the proteasome. The proteasome is a large protein complex consisting of a proteolytic core called the 20S particle and ancillary factors that regulate its activity in various ways. The most common form is the 26S proteasome containing one 20S core particle and two 19S regulatory particles that enable the proteasome to degrade ubiquitinated proteins by an ATP-dependent mechanism. Another form is the immunoproteasome containing two 11S regulatory particles, PA28 alpha and PA28 beta, which are induced by interferon gamma under the conditions of intensified immune response. Other regulatory particles include PA28 gamma and PA200. Although PA28 gamma also belongs to a family of activators of the 20S proteasome, it is localized within the nucleus and forms a homoheptamer. PA28 gamma has been implicated in the regulation of cell cycle progression and apoptosis. PA200 has been identified as a large nuclear protein that stimulates proteasomal hydrolysis of peptides.
